Benzoate degradation in Entamoeba histolytica HM-1:IMSS
Subsystem of Path2Models BMID000000141986, a genome-scale metabolic model of Entamoeba histolytica HM-1:IMSS. It holds 1 reaction and 1 gene.
The model assigns no subsystems; reactions are grouped by the KEGG pathway of their KEGG reaction, so a group may be only a fragment of its pathway. Arrows are two-way because the pipeline did not curate directions.

1. acetaldehyde:NAD+ oxidoreductase (CoA-acetylating), EC 1.2.1.10
   H(+) + NADH(2-) + acetyl-CoA(4-) <=> CoA + acetaldehyde + NAD(+)  (intracellular)
   Genes: EHI_150490